augustus_masked-scaffold10126-abinit-gene-0.0 targets (part 3 of 6)
Castanea mollissima, PlantRegMap

Genes with the motif in their promoter, continued:
g35982, g35988, g36015, g36041, g36092, g36096, g36129, g36181, g36184, g36245, g36250, g36259, g36272, g36274, g36295, g36296, g3630, g36303, g3631, g36324, g36341, g36342, g36358, g36363, g36379,
g36409, g36412, g36455, g36473, g36521, g36536, g36551, g36553, g36564, g36609, g3662, g36622, g36625, g36732, g36744, g3675, g36782, g36831, g36841, g3686, g36944, g36957, g36958, g36962, g37004,
g37019, g37027, g37085, g371, g37103, g37104, g37112, g37115, g37148, g37156, g37160, g37164, g37167, g37178, g37212, g37216, g37243, g37246, g37247, g37250, g37277, g37293, g37309, g37312, g37319,
g37320, g37324, g3733, g37339, g37348, g37378, g37381, g37414, g37428, g37437, g37467, g37472, g37485, g37519, g37534, g37546, g37549, g37552, g37560, g37564, g37584, g37593, g37595, g37610, g37663,
g37677, g37687, g3770, g37700, g37730, g3777, g37776, g3779, g37830, g37848, g37852, g37853, g37857, g37859, g37880, g37908, g37910, g37911, g37921, g37924, g37928, g37956, g37988, g3804, g38051,
g38066, g38089, g38094, g38115, g38140, g38192, g38198, g38277, g38290, g38300, g3831, g38336, g38345, g38347, g38365, g38370, g38394, g38467, g38468, g38481, g38546, g38547, g38644, g38657, g38665,
g38703, g38711, g38749, g3875, g38757, g38784, g38825, g38862, g38867, g3887, g38870, g38880, g38887, g3889, g38903, g3891, g38937, g38950, g38951, g38952, g38976, g390, g3901, g39032, g39036,
g39043, g39044, g39056, g39062, g39065, g39110, g39137, g39145, g39147, g39262, g39271, g3928, g39293, g39294, g39329, g39342, g39344, g39372, g39382, g39390, g394, g3940, g39401, g39471, g39507,
g39522, g39536, g39546, g39565, g39584, g39585, g39589, g39601, g39606, g39607, g39609, g39611, g39612, g39629, g39691, g39704, g39753, g39788, g39795, g39820, g39821, g39841, g39857, g39858, g39873,
g39896, g39909, g39925, g39942, g39966, g4001, g40013, g40014, g40020, g40075, g40093, g40106, g40108, g40136, g40172, g40199, g40242, g40245, g40247, g4026, g40285, g40302, g40309, g4034, g40388,
g40390, g40402, g40406, g40413, g4044, g40452, g40454, g40501, g40507, g40523, g40524, g40525, g40571, g40587, g40660, g40699, g40727, g40738, g40755, g40756, g40762, g40804, g4081, g40819, g40820,
g40844, g40845, g40861, g40894, g40896, g40929, g40931, g40948, g40992, g41000, g41002, g41054, g41055, g4107, g41092, g41110, g41117, g41160, g41179, g41194, g41214, g41221, g41223, g41229, g41245,
g41253, g4126, g41265, g4127, g41279, g41280, g41283, g41314, g41319, g41348, g41378, g41379, g41394, g41405, g4145, g41481, g41503, g4151, g41519, g41540, g41613, g41621, g41649, g41653, g41685,
g41722, g41735, g41746, g41756, g41757, g41761, g41793, g41797, g41823, g41825, g41834, g41841, g41851, g41856, g41868, g41891, g4191, g41930, g41950, g41963, g41975, g41981, g42000, g42013, g42017,
g42047, g42095, g421, g42109, g42113, g42146, g42169, g42174, g42190, g42192, g42226, g4223, g42275, g42276, g42298, g42302, g42306, g42315, g42320, g42328, g42335, g42357, g42365, g42396, g42422,
g42440, g42460, g42474, g42481, g42488, g42502, g42505, g42567, g42569, g42573, g4259, g42593, g42600, g42631, g42632, g42644, g42651, g42653, g42665, g42677, g42680, g42695, g42698, g42701, g42725,
g42741, g42751, g42783, g42786, g42788, g42796, g42802, g42848, g42869, g42876, g42877, g42881, g42893, g42934, g42938, g42976, g43002, g43006, g43011, g43038, g43039, g4304, g43087, g4309, g43116,
g43123, g43138, g43144, g43164, g43193, g43202, g43225, g43245, g43270, g43271, g43274, g43294, g43302, g43326, g43345, g43360, g43362, g43376, g43405, g4341, g43458, g43459, g43476, g43480, g43529,
g43536, g43622, g4363, g43630, g43633, g43644, g43648, g4368, g43686, g43722, g43723, g43742, g43746, g43759, g43766, g43803, g43836, g43847, g43864, g43883, g43884, g4390, g43904, g4391, g4394,
g43964, g43983, g43995, g44005, g44020, g44021, g44034, g44050, g44055, g44074, g44082, g44083, g44108, g44129, g44184, g44186, g44187, g44206, g44231, g44240, g44243, g44244, g44274, g44340, g44341,
g44345, g44365, g44371, g44401, g44408, g44413, g44434, g44437, g4444, g44470, g44489, g44512, g44540, g44572, g44626, g44639, g44659, g44680, g44700, g44707, g44710, g44722, g44752, g4486, g44864,
g44904, g44912, g44933, g44938, g44951, g44975, g45001, g45030, g45086, g45111, g45119, g4512, g45148, g45154, g4516, g45165, g45189, g45194, g4520, g45203, g45233, g45240, g45252, g45264, g45266,
g45310, g45331, g45372, g45394, g45489, g45490, g4552, g45525, g45575, g45607, g45637, g45651, g45653, g45705, g45711, g45738, g4576, g45783, g45796, g4581, g4588, g45880, g45891, g45916, g45975,
g45994, g45995, g46029, g46085, g46096, g46187, g46215, g46219, g46231, g46262, g46274, g46285, g46328, g46336, g46352, g46379, g46420, g46429, g46432, g46438, g46495, g46512, g46523, g46543, g46576,
g46579, g46583, g46610, g46621, g46636, g46653, g46657, g46669, g46688, g46722, g46735, g46747, g46761, g46769, g46804, g46838, g46853, g46883, g46896, g46912, g46915, g46926, g46954, g46973, g46975,
g46982, g47020, g47024, g47047, g47059, g47072, g47084, g47089, g47124, g47133, g47177, g47181, g47195, g47202, g47245, g47262, g47282, g47316, g47334, g47339, g47346, g47349, g47383, g47410, g47411,
g4742, g47421, g47496, g47523, g47532, g47535, g47680, g47695, g4773, g47733, g47735, g47745, g47755, g47762, g47781, g47800, g47803, g47834, g4787, g47881, g47900, g47913, g47935, g47941, g47972,
g47980, g48018, g48025, g48030, g48038, g48070, g48077, g4808, g48090, g48092, g48106, g48160, g48163, g48174, g48185, g482, g48209, g4821, g48213, g48250, g48287, g48301, g48311, g48317, g48324,
g48328, g48336, g48344, g48387, g48404, g48405, g48411, g48415, g48483, g48521, g48522, g48543, g48582, g48583, g48595, g48619, g48648, g48649, g48657, g48672, g48698, g48715, g48741, g48764, g48771,
g48786, g48847, g48908, g48921, g48929, g48948, g48955, g48956, g4897, g48975, g48982, g49018, g49043, g49055, g49062, g49077, g49092, g4910, g49103, g49114, g49143, g49153, g49154, g49158, g49206,
g49211, g49229, g49299, g49300, g49325, g49348, g49379, g49413, g49427, g49487, g49511, g49517, g49542, g49584, g49585, g49608, g49627, g49644, g49657, g49693, g49699, g49708, g49709, g49716, g49753,
g49761, g49768, g4977, g49775, g49780, g49784, g49787, g49790, g49833, g49834, g4984, g49841, g49876, g49893, g49894, g49900, g49937, g4994, g50053, g50059, g50062, g50083, g50107, g50145, g50163,
g50168, g50211, g50237, g50258, g5026, g50270, g50291, g50308, g50320, g50325, g50326, g50343, g50363, g50375, g5038, g50406, g50418, g50447, g50460, g50479, g50494, g50498, g50509, g50512, g50530,
g50536, g50574, g50604, g50605, g50648, g50668, g50748, g50752, g50761, g50772, g50773, g50774, g50794, g50806, g50811, g50879, g50885, g50900, g5095, g50990, g50995, g51023, g51024, g51027, g5104,
g51094, g51097, g51099, g51106, g51148, g5115, g51151, g51171, g51196, g51208, g51212, g51247, g51266, g51285, g51308, g51343, g51344, g51363, g51389, g5139, g5141, g51410, g51451, g51454, g51461,
g51500, g51511, g51512, g51513, g51533, g51573, g51578, g51589, g5161, g51673, g51679, g51688, g51699, g5171, g51716, g51717, g51727, g51744, g51746, g51760, g51767, g51768, g51834, g51836, g51859,
g51871, g51877, g51885, g51891, g51899, g5191, g51935, g51985, g52003, g52020, g52089, g52130, g52155, g5217, g52217, g52220, g52223, g52225, g52227, g52283, g52301, g52318, g5233, g52361, g52364,
g52373, g52380, g52381, g52391, g52400, g52438, g52457, g52465, g52488, g52496, g52497, g5250, g5255, g52550, g52555, g52591, g52593, g52613, g52646, g52650, g52653, g52654, g52688, g52746, g52759,
g52770, g52775, g5278, g52791, g52821, g52829, g52836, g52841, g52860, g5290, g52909, g52951, g52956, g52983, g52992, g52995, g53006, g53010, g53030, g53036, g53065, g53080, g5309, g53099, g53105,
g53155, g53162, g53171, g53185, g5321, g53243, g53253, g53269, g53321, g53324, g5333, g53354, g53370, g53374, g5338, g53389, g53400, g53401, g53425, g53449, g5349, g53494, g53505, g53521, g53542,
g53544, g5355, g53605, g53638, g53702, g5371, g5372, g53721, g53736, g53737, g53760, g53773, g53799, g53859, g53882, g53909, g53924, g53997, g54017, g54018, g54032, g54058, g54117, g54121, g54169,
g54184, g54199, g54202, g54242, g54253, g54271, g54285, g54287, g54292, g54317, g5432, g54324, g5433, g54357, g54358, g54383, g54429, g5443, g54450, g54454, g54469, g5449, g54501, g54530, g54537,
g54565, g54582, g54583, g54588, g54593, g54598, g54625, g54635, g54657, g54662, g54665, g5468, g54688, g54726, g5474, g54790, g54794, g54814, g54815, g54817, g54832, g54858, g5488, g54881, g54886,
g54899, g54902, g5491, g54945, g5496, g54962, g5497, g54975, g55003, g55009, g55017, g55034, g55070, g55074, g55076, g55087, g55094, g551, g55102, g55109, g55122, g55173, g55175, g5518, g55243,
g55254, g5526, g55280, g55286, g55291, g55298, g55305, g55313, g55351, g55363, g55369, g55389, g5539, g55390, g55408, g55411, g55448, g55508, g55513, g55597, g55601, g55602, g55634, g5564, g55796,
g55806, g55834, g55860, g5588, g5589, g55895, g55928, g55955, g55973, g55991, g56060, g56084, g56111, g56118, g56178, g5618, g56182, g56183, g56184, g56202, g56253, g56260, g56286, g56293, g56300,
g5631, g5632, g5633, g56337, g56366, g5639, g56395, g5640, g56401, g56435, g56478, g56490, g565, g56515, g5652, g56531, g56571, g56575, g56590, g56593, g56604, g56619, g56621, g56640, g56666,
g56713, g56730, g56732, g56784, g56791, g56802, g56817, g56820, g56851, g56896, g56915, g56934, g56936, g56966, g56995, g57015, g57018, g57020, g57061, g57074, g57097, g57112, g57116, g57126, g57153,
g57154, g57198, g57199, g57201, g57219, g57227, g57234, g57257, g57268, g57284, g57309, g57315, g57344, g57363, g57368, g57380, g57396, g57415, g57438, g5744, g57447, g57469, g57471, g57496, g57503,
g5752, g57541, g57547, g57558, g57564, g57575, g57650, g57729, g57763, g57774, g57781, g57788, g57791, g57866, g57875, g57878, g5790, g57907, g57917, g57945, g57957, g57996, g5805, g58054, g58081,
g58102, g58164, g58166, g58184, g58196, g58243, g58248, g58318, g5832, g58396, g58438, g58507, g58522, g5855, g58558, g58623, g58631, g5865, g58651, g58652, g5866, g58674, g58687, g5869, g58698,
g58725, g58733, g58774, g58778, g58791, g58803, g58840, g58849, g58865, g58872, g58874, g58894, g58936, g58960, g58993, g58994, g59042, g59044, g59059, g59066, g59074, g59088, g59104, g5911, g59128,
g59142, g59166, g59170, g59184, g59200, g59207, g59209, g59230, g59247, g59273, g5928, g5930, g5931, g59318, g59342, g59344, g59352, g59407, g59413, g59421, g59447, g59453, g59478, g59481, g59484,
g59498, g59500, g59501, g59505, g59525, g59555, g59578, g59582, g59583, g59619, g5962, g59664, g59667, g59674, g59710, g59727, g59733, g59757, g59763, g59790, g59801, g59866, g59868, g59877, g59878,
g59887, g5990, g59906, g59930, g59931, g59997, g60012, g60013, g60043, g60077, g60091, g60109, g60112, g60146, g60184, g60185, g60209, g60237, g60256, g60281, g60282, g60312, g60346, g60357, g60407,
g60410, g60527, g60531, g60532, g60556, g60607, g60623, g60624, g60664, g60693, g60721, g60742, g60743, g60754, g60760, g60770, g6078, g60786, g60858, g60868, g60873, g60876, g60886, g60888, g60922,
g60932, g60947, g60955, g60997, g61053, g61061, g6108, g61130, g61141, g61142, g61147, g61159, g61169, g61194, g61203, g61207, g61208, g61214, g61227, g61261, g61289, g61306, g61331, g6135, g61356,
g61381, g61383, g61393, g61395, g61396, g6144, g61442, g61457, g61465, g61500, g61504, g61515, g61521, g61535, g6154, g61597, g61601, g61605, g61607, g61619, g61620, g61653, g61660, g61661, g61662,
g61683, g61704, g61720, g61728, g61763, g61771, g61786, g61788, g61795, g618, g61809, g61839, g6185, g61864, g61868, g61885, g61902, g6196, g61967, g61973, g61991, g61994, g62002, g62005, g62054,
g62111, g62138, g62141, g62154, g62157, g62160, g6217, g62174, g62188, g62235, g6226, g62277, g62288, g62292, g62294, g6230, g62313, g62327, g62334, g62353, g62370, g62393, g62430, g62433, g62436,
g62437, g62477, g62503, g62504, g62505, g62518, g62519, g6252, g62530, g62590, g62591, g62593, g6260, g62650, g62651, g62654, g62660, g62722, g62734, g62848, g62859, g62861, g62887, g62938, g62962,
g63011, g63060, g63062, g6314, g63154, g63157, g63166, g63211, g63212, g63218, g63286, g63305, g63336, g63369, g6337, g63388, g63399, g63402, g63404, g63436, g6349, g63510, g63518, g63572, g63574,
g63577, g63591, g63600, g63607, g63608, g63609, g63658, g63660, g63662, g63664, g63681, g63713, g63782, g63787, g6383, g63849, g63852, g6386, g63860, g63876, g6391, g63952, g63953, g6397, g63970,
g64012, g64030, g64064, g64075, g64082, g64107, g64173, g64246, g64252, g64277, g64363, g64378, g64383, g64386, g64396, g64409, g64451, g64468, g64494, g64498, g64502, g64504, g64508, g64515, g64534,
g64552, g64554, g64559, g64598, g64607, g64644, g64681, g64684, g6470, g64702, g64711, g64713, g64766, g64784, g64816, g64833, g64834, g64835, g64854, g64858, g64864, g64889, g64897, g64911, g64958,
g65001, g6504, g65049, g6508, g65082, g65131, g65138, g65159, g65169, g6517, g6518, g65189, g6526, g65267, g65271, g65282, g65319, g6532, g6534, g65368, g65381, g6543, g65434, g65473, g65475,
g6549, g65521, g65553, g6557, g65584, g65592, g65612, g65613, g6564, g65658, g6570, g65734, g65741, g65744, g65747, g65771, g65868, g65883, g65919, g65927, g65933, g65949, g65955, g65964, g65966,
g66004, g66010, g66014, g66023, g66085, g6610, g66165, g66183, g66186, g66188, g66195, g66214, g66277, g66301, g66304, g66327, g6646, g66501, g66516, g66539, g66589, g66600, g66611, g66614, g66632,
g66654, g66659, g66663, g66669, g66731, g66750, g66755, g66756, g66764, g66770, g66781, g66784, g66795, g66828, g66835, g66844, g66847, g66894, g66897, g66898, g67012, g67070, g6708, g67081, g6710,
g67117, g67128, g67132, g6724, g67316, g67332, g67348, g67371, g67389, g67390, g67392, g67404, g67433, g67452, g67473, g67474, g67518, g67521, g67524, g67540, g67545, g67569, g67587, g67594, g67605,
g67611, g67641, g67645, g67649, g67714, g67727, g6773, g67738, g67751, g67763, g67768, g67790, g67792, g67815, g67829, g67833, g67873, g67878, g67884, g67913, g67925, g67935, g6795, g67971, g67985,
g68002, g68024, g68026, g6804, g68057, g68076, g68134, g68138, g68140, g68166, g68177, g68225, g68269, g68278, g68297, g6831, g68318, g68343, g68359, g6836, g68361, g6838, g684, g68413, g68437,
g68440, g68462, g68541, g6856, g68576, g68595, g68606, g68612, g68636, g68656, g68705, g68726, g68735, g68741, g68753, g68766, g68813, g68819, g68861, g68870, g68894, g6894, g68969, g69001, g69021,
g69034, g69038, g69043, g69053, g6906, g69060, g69086, g69092, g691, g69115, g69116, g69158, g69163, g69207, g69231, g6924, g69261, g69267, g69268, g69283, g69288, g69314, g69321, g69369, g69384,
g69414, g69415, g69466, g69470, g69475, g69480, g695, g6950, g69505, g69541, g69548, g69555, g69577, g69584, g6964, g69640, g69664, g6967, g69670, g6968, g6971, g69742, g69770, g69815, g69848,
g69854, g69859, g69884, g69918, g6992, g69924, g69933, g6994, g69944, g69999, g70030, g70044, g70054, g70077, g70087, g70134, g70145, g70177, g70198, g70224, g70238, g70278, g70281, g70321, g70327,
g7033, g7043, g70443, g70458, g70463, g70465, g70468, g70528, g70530, g70545, g70547, g70576, g70584, g70628, g70631, g70658, g70721, g7073, g70753, g7077, g7081, g70852, g70879, g70910, g70917,
g70924, g70926, g70954, g70974, g71000, g71019, g71021, g71036, g7105, g71057, g71062, g7111, g71115, g71139, g71163, g71166, g71172, g71204, g71221, g71243, g71247, g7127, g71283, g71295, g71307,
g71312, g71348, g71365, g71367, g71373, g71382, g71393, g71404, g7141, g71428, g71442, g71463, g71464, g71465, g71469, g71503, g71513, g7153, g71531, g71549, g7155, g7156, g71565, g71576, g71597,
g71605, g71638, g71676, g7170, g71744, g71745, g71748, g71765, g71766, g71779, g71796, g71821, g71832, g71862, g71882, g71909, g71935, g71939, g71959, g71968, g71983, g720, g72001, g72022, g72024,
g7204, g72044, g7205, g72056, g72059, g72069, g72076, g72108, g72109, g72115, g72127, g7213, g72131, g72150, g72158, g72164, g72175, g7222, g72224, g72234, g7228, g72301, g72318, g72329, g72341,
g72354, g72362, g72363, g72379, g72394, g72399, g72409, g72430, g72440, g72443, g72465, g72480, g72493, g7252, g72525, g72527, g7254, g72546, g72547, g72566, g72582, g72595, g72597, g72598, g72605,
g72630, g72642, g72647, g72693, g72696, g72728, g72775, g72780, g72791, g72817, g7282, g72822, g72845, g72847, g7290, g72913, g72930, g72948, g7295, g72959, g72970, g73002, g73049, g73062, g73084,
g73088, g7309, g73146, g73155, g7319, g7320, g73205, g7321, g73235, g73239, g73247, g73266, g73303, g7333, g73336, g73349, g73381, g73393, g73413, g73491, g73494, g735, g73503, g73510, g73530,
g73540, g73570, g73607, g73625, g73638, g73640, g73647, g73664, g73670, g73681, g73776, g73782, g73804, g73808, g73820, g73845, g73846, g73856, g73857, g73858, g73864, g73871, g73872, g73884, g73914,
g7392, g73932, g73941, g73950, g7398, g73981, g74023, g74069, g74077, g74078, g74101, g7412, g74134, g7414, g74140, g74161, g74170, g74180, g7420, g74200, g7423, g74235, g74247, g74254, g74256,
g74260, g74261, g74278, g74280, g7430, g74325, g74340, g74389, g74401, g74423, g74426, g74476, g74509, g74542, g74549, g74550, g74571, g74595, g74596, g74604, g74606, g7463, g74635, g74646, g74649,
g74698, g74710, g74713, g74716, g74754, g74756, g7479, g74803, g74804, g74818, g74822, g74825, g74838, g74853, g7486, g7488, g74880, g74881, g74885, g74898, g7490, g74916, g7492, g74942, g74949,
g74963, g74973, g74980, g74997, g75006, g75049, g75069, g7507, g75080, g75081, g75092, g75097, g75137, g7514, g75141, g7516, g75165, g75235, g75237, g75239, g75252, g75273, g75297, g75298, g75301,
g75331, g75376, g75389, g75390, g75398, g75399, g75409, g75410, g75414, g75419, g75423, g75425, g75434, g75437, g75454, g75461, g75475, g75486, g75497, g7551, g75556, g75557, g75596, g75599, g75613,
g75636, g75637, g75638, g75639, g75644, g75645, g75648, g75649, g75656, g75683, g75701, g75733, g75738, g7575, g75769, g75770, g75774, g75783, g75830, g75841, g75850, g75851, g75855, g75860, g75866,
g75867, g75873, g75901, g75904, g75926, g75932, g75933, g75949, g75967, g75968, g75983, g75992, g76, g76024, g76028, g76056, g76076, g76078, g76093, g76095, g76104, g76112, g76133, g76137, g76165,
g76185, g76190, g76197, g76217, g76218, g76225, g76245, g76248, g76249, g76261, g76274, g76289, g76296, g76320, g76329, g76363, g76367, g76371, g7641, g76416, g7642, g76474, g76493, g76498, g76511,
g76531, g76546, g76628, g76629, g76643, g76651, g76659, g76663, g76670, g76686, g76730, g76736, g76753, g76757, g76758, g76783, g76791, g76792, g76794, g76831, g76852, g76853, g76860, g76866, g7690,
g76901, g76919, g76942, g76948, g76951, g76952, g76965, g76989, g76996, g77017, g77018, g77025, g77027, g77030, g77035, g77068, g77069, g77075, g77082, g77083, g77085, g77087, g77096, g77098, g77099,
g77107, g77118, g77122, g77139, g77140, g77164, g77178, g77196, g77198, g77199, g77211, g77224, g77226, g77235, g77253, g77262, g77268, g77274, g77275, g77279, g77282, g77283, g7731, g77328, g77338,
g77366, g77375, g77388, g77394, g77395, g77415, g77423, g77436, g77437, g77453, g77454, g77462, g77472, g77487, g77488, g77489, g77502, g77515, g77520, g77523, g77526, g77549, g7760, g77614, g77617,
g7762, g77635, g77645, g77646, g77660, g77674, g7768, g77693, g77696, g77727, g77734, g77740, g77796, g77798, g778, g77829, g77835, g77841, g77855, g77856, g779, g77916, g77923, g77966, g77979,
g77984, g78009, g78029, g78039, g78063, g78076, g78077, g78092, g78093, g78111, g78118, g78142, g78173, g78177, g78178, g78183, g78192, g78199, g78204, g78211, g78217, g78225, g78226, g78229, g78243,
g78250, g78266, g78268, g78269, g78283, g78285, g78314, g78331, g78332, g78338, g78341, g78344, g78350, g78351, g78353, g78355, g78363, g78364, g78366, g78367, g78377, g78386, g78397, g78412, g78413,
g78414, g78415, g78416, g78425, g78447, g78457, g78468, g78477, g78484, g78489, g78506, g78508, g78513, g78514, g78542, g78557, g78560, g78563, g78567, g7857, g78582, g78583, g78584, g78623, g78631,
g78638, g78641, g78642, g78643, g78645, g78675, g78678, g78691, g78698, g78703, g78710, g7873, g78733, g78738, g78741, g78772, g78773, g78774, g78793, g78844, g78845, g78849, g78851, g78853, g78862,
g78866, g78867, g78873, g78874, g78896, g78916, g78927, g78955, g78963, g78971, g78978, g78979, g7898, g78985, g78993, g78994, g79010, g79017, g79028, g79029, g7903, g79054, g79063, g79067, g79075,
g79085, g79088, g79089, g79091, g79094, g79095, g79102, g79113, g79124, g79139, g79152, g79169, g79171, g79181, g79183, g79196, g79197, g79199, g79200, g79223, g79224, g79225, g79232, g79234, g79236,
g79245, g79248, g79254, g79262, g79263, g7928, g79280, g79291, g79292, g793, g79354, g79355, g79388, g79394, g79399, g79411, g79463, g79485, g79506, g79522, g79554, g79555, g79557, g79570, g79571,
g79588, g79625, g79631, g79650, g79664, g79668, g79672, g79676, g79680, g79689, g79710, g79714, g79733, g79737, g7975, g79761, g79778, g79782, g79788, g79793, g79797, g79808, g79819, g79828, g79833,
g79835, g79839, g79844, g79845, g79859, g79860, g79866, g79875, g79876, g79877, g79921, g79922, g79937, g79939, g79946, g7995, g79952, g79953, g7997, g79976, g80003, g80005, g80008, g80009, g80020,
g80027, g80050, g80061, g80073, g80076, g80078, g80081, g80088, g80093, g80095, g80108, g80110, g80121, g80132, g80133, g80139, g80142, g80153, g80166, g80169, g80176, g80185, g80192, g80193, g80203,
g80204, g8022, g80224, g80225, g80227, g80232, g80234, g80242, g80247, g80260, g80264, g80268, g80273, g80274, g80282, g80286, g80293, g80309, g80316, g80343, g80345, g8040, g8050, g8061, g8063,
g8075, g809, g8091, g8106, g8119, g8136, g8149, g8172, g8178, g8209, g8216, g8248, g8256, g8272, g8275, g8276, g8281, g8303, g8306, g8311, g8406, g841, g8421, g8434, g8461,
g8484, g8553, g8572, g8654, g8661, g8690, g872, g8756, g8763, g8789, g879, g8793, g8803, g8811, g8815, g882, g8836, g8842, g8851, g8861, g8868, g8887, g8888, g89, g8903,
g8917, g8932, g8936, g8962, g8967, g9054, g9069, g9095, g9102, g9134, g9136, g9142, g9149, g9174, g918, g9180, g9184, g919, g9196, g9197, g9233, g9234, g9266, g9279, g9299,
g9413, g9433, g945, g9452, g9461, g9474, g9498, g9516, g952, g9526, g9556, g9580, g96, g9615, g9637, g9640, g9641, g9663, g9670, g9702, g9733, g9740, g981, g9810, g983,
g9846, g9850, g9872, g9874, g9891, g9892, g99, g9915, g992, g9926, g9927, g9951, g999, g9998, maker-scaffold00002-augustus-gene-0.40, maker-scaffold00002-snap-gene-3.26, maker-scaffold00003-augustus-gene-3.12, maker-scaffold00003-snap-gene-2.39, maker-scaffold00003-snap-gene-2.41, maker-scaffold00004-augustus-gene-3.14, maker-scaffold00005-snap-gene-2.51, maker-scaffold00006-snap-gene-1.56, maker-scaffold00009-snap-gene-0.38, maker-scaffold00010-augustus-gene-1.34, maker-scaffold00011-snap-gene-0.31,
maker-scaffold00017-snap-gene-1.65, maker-scaffold00019-snap-gene-2.16, maker-scaffold00023-augustus-gene-1.28, maker-scaffold00024-augustus-gene-1.50, maker-scaffold00024-augustus-gene-1.52, maker-scaffold00028-augustus-gene-0.47, maker-scaffold00028-snap-gene-1.55, maker-scaffold00030-snap-gene-2.15, maker-scaffold00032-augustus-gene-0.16, maker-scaffold00032-augustus-gene-1.45, maker-scaffold00032-snap-gene-1.47, maker-scaffold00033-snap-gene-1.40, maker-scaffold00036-augustus-gene-1.33, maker-scaffold00036-augustus-gene-1.34, maker-scaffold00038-augustus-gene-2.18, maker-scaffold00041-snap-gene-0.46, maker-scaffold00042-snap-gene-0.41, maker-scaffold00043-augustus-gene-1.40, maker-scaffold00046-augustus-gene-1.28, maker-scaffold00050-augustus-gene-1.58, maker-scaffold00050-snap-gene-0.38, maker-scaffold00050-snap-gene-1.61, maker-scaffold00051-snap-gene-1.46, maker-scaffold00054-augustus-gene-1.45, maker-scaffold00055-augustus-gene-1.38,
maker-scaffold00057-augustus-gene-1.53, maker-scaffold00058-snap-gene-1.33, maker-scaffold00059-augustus-gene-1.42, maker-scaffold00060-snap-gene-0.43, maker-scaffold00060-snap-gene-1.68, maker-scaffold00062-augustus-gene-0.20, maker-scaffold00064-augustus-gene-0.30, maker-scaffold00066-augustus-gene-1.28, maker-scaffold00068-augustus-gene-1.31, maker-scaffold00073-augustus-gene-0.22, maker-scaffold00074-augustus-gene-0.31, maker-scaffold00075-snap-gene-0.39, maker-scaffold00076-snap-gene-0.53, maker-scaffold00077-snap-gene-1.32, maker-scaffold00078-snap-gene-0.50, maker-scaffold00078-snap-gene-1.47, maker-scaffold00079-augustus-gene-0.30, maker-scaffold00082-snap-gene-0.37, maker-scaffold00083-augustus-gene-0.28, maker-scaffold00083-snap-gene-1.43, maker-scaffold00091-augustus-gene-0.40, maker-scaffold00094-snap-gene-1.49, maker-scaffold00097-augustus-gene-0.32, maker-scaffold00105-augustus-gene-0.36, maker-scaffold00109-augustus-gene-1.24,
maker-scaffold00110-augustus-gene-1.44, maker-scaffold00111-snap-gene-0.32, maker-scaffold00122-augustus-gene-1.33, maker-scaffold00124-snap-gene-0.34, maker-scaffold00128-augustus-gene-1.29, maker-scaffold00130-augustus-gene-0.27, maker-scaffold00130-snap-gene-1.30, maker-scaffold00133-augustus-gene-1.20, maker-scaffold00135-augustus-gene-0.37, maker-scaffold00135-augustus-gene-1.31, maker-scaffold00135-snap-gene-1.37, maker-scaffold00136-augustus-gene-0.32, maker-scaffold00136-snap-gene-0.36, maker-scaffold00136-snap-gene-1.34, maker-scaffold00137-augustus-gene-0.28, maker-scaffold00141-snap-gene-0.36, maker-scaffold00143-augustus-gene-0.29, maker-scaffold00143-augustus-gene-1.24, maker-scaffold00145-augustus-gene-1.20, maker-scaffold00146-snap-gene-1.21, maker-scaffold00149-snap-gene-0.43, maker-scaffold00152-snap-gene-0.23, maker-scaffold00156-augustus-gene-1.45, maker-scaffold00158-augustus-gene-0.43, maker-scaffold00163-augustus-gene-1.30,
maker-scaffold00165-augustus-gene-0.23, maker-scaffold00166-snap-gene-1.46, maker-scaffold00172-augustus-gene-1.38, maker-scaffold00176-snap-gene-1.27, maker-scaffold00181-augustus-gene-0.32, maker-scaffold00186-snap-gene-0.41, maker-scaffold00188-augustus-gene-0.36, maker-scaffold00190-snap-gene-1.24, maker-scaffold00192-augustus-gene-0.24, maker-scaffold00196-augustus-gene-1.24, maker-scaffold00198-augustus-gene-1.25, maker-scaffold00198-snap-gene-1.27, maker-scaffold00206-augustus-gene-1.24, maker-scaffold00207-snap-gene-0.26, maker-scaffold00209-snap-gene-1.34, maker-scaffold00213-snap-gene-0.38, maker-scaffold00213-snap-gene-0.44, maker-scaffold00213-snap-gene-0.45, maker-scaffold00215-augustus-gene-0.33, maker-scaffold00215-augustus-gene-0.35, maker-scaffold00221-snap-gene-0.32, maker-scaffold00221-snap-gene-1.27, maker-scaffold00222-snap-gene-0.57, maker-scaffold00229-augustus-gene-0.43, maker-scaffold00229-snap-gene-1.27
